Organism: Rotaria socialis. Proteins placed by automatic annotation (unreviewed entries).

Sub-pathway: hypotaurine from L-cysteine
Step 1 of 2: cysteine dioxygenase (EC 1.13.11.20). Genes: UJA718_LOCUS8918 (A0A818C9X0), UJA718_LOCUS9057 (A0A820RNA3), UJA718_LOCUS27110 (A0A820YSZ5)
  L-cysteine + O2 = 3-sulfino-L-alanine + H(+) [RHEA:20441]

Not placed at a step:
Other members. Genes: UJA718_LOCUS25805 (A0A820V0T6)

Pathway: taurine biosynthesis (organosulfur biosynthesis) in Rotaria socialis.
